Organism: Lachnellula hyalina. Proteins placed by automatic annotation (unreviewed entries).

Member. Genes: TEF3 (LHYA1_G007933, A0A8H8TVY8)
  ATP + H2O = ADP + phosphate + H(+) [RHEA:13065]
Other members. Genes: mef1 (LHYA1_G003278, A0A8H8U2L9)

Pathway: polypeptide chain elongation (protein biosynthesis) in Lachnellula hyalina.
